A KEGG organism pathway
Organism: Pendulispora albinea (Prokaryotes > Bacteria > Myxococcota > Pendulispora)
Derived from the reference map by orthology, which does not show that the pathway is active here.
Only part of this genome's gene assignments is listed here.

Reaction sequence 1 (genes listed for only part of it)
1. 5-Phospho-alpha-D-ribose 1-diphosphate <=> 1-(5-Phospho-D-ribosyl)-ATP. 1-(5-Phospho-D-ribosyl)-ATP + Diphosphate <=> ATP + 5-Phospho-alpha-D-ribose 1-diphosphate (R01071, EC 2.4.2.17). Catalysed by ATP phosphoribosyltransferase: hisG (LZC94_11560).
2. 1-(5-Phospho-D-ribosyl)-ATP => Phosphoribosyl-AMP. 1-(5-Phospho-D-ribosyl)-ATP + H2O <=> Phosphoribosyl-AMP + Diphosphate (R04035, EC 3.6.1.31). Catalysed by phosphoribosyl-AMP cyclohydrolase / phosphoribosyl-ATP pyrophosphohydrolase: hisIE (LZC94_11595).
3. Phosphoribosyl-AMP => 5-(5-Phospho-D-ribosylaminoformimino)-1-(5-phosphoribosyl)-imidazole-4-carboxamide. Phosphoribosyl-AMP + H2O <=> 5-(5-Phospho-D-ribosylaminoformimino)-1-(5-phosphoribosyl)-imidazole-4-carboxamide (R04037, EC 3.5.4.19). Catalysed by phosphoribosyl-AMP cyclohydrolase / phosphoribosyl-ATP pyrophosphohydrolase: hisIE.
4. 5-(5-Phospho-D-ribosylaminoformimino)-1-(5-phosphoribosyl)-imidazole-4-carboxamide => N-(5'-Phospho-D-1'-ribulosylformimino)-5-amino-1-(5''-phospho-D-ribosyl)-4-imidazolecarboxamide. Reaction R04640.
5. N-(5'-Phospho-D-1'-ribulosylformimino)-5-amino-1-(5''-phospho-D-ribosyl)-4-imidazolecarboxamide => D-erythro-1-(Imidazol-4-yl)glycerol 3-phosphate. N-(5'-Phospho-D-1'-ribulosylformimino)-5-amino-1-(5''-phospho-D-ribosyl)-4-imidazolecarboxamide + L-Glutamine <=> D-erythro-1-(Imidazol-4-yl)glycerol 3-phosphate + 1-(5'-Phosphoribosyl)-5-amino-4-imidazolecarboxamide + L-Glutamate (R04558, EC 4.3.2.10). Catalysed by imidazole glycerol-phosphate synthase subunit HisF: hisF (LZC94_11590); imidazole glycerol-phosphate synthase subunit HisH: hisH (LZC94_11575).
6. D-erythro-1-(Imidazol-4-yl)glycerol 3-phosphate => 3-(Imidazol-4-yl)-2-oxopropyl phosphate. Reaction R03457.
7. 3-(Imidazol-4-yl)-2-oxopropyl phosphate <=> L-Histidinol phosphate. Reaction R03243.
8. L-Histidinol phosphate => L-Histidinol. Reaction R03013.
9. L-Histidinol => L-Histidinal. L-Histidinol + NAD+ <=> L-Histidinal + NADH + H+ (R03012, EC 1.1.1.23). Catalysed by histidinol dehydrogenase: hisD (LZC94_11565).
10. L-Histidinal => L-Histidine. L-Histidinal + H2O + NAD+ <=> L-Histidine + NADH + H+ (R01163, EC 1.1.1.23). Catalysed by histidinol dehydrogenase: hisD.

Reaction sequence 2 (genes listed for only part of it)
1. L-Histidine => Urocanate. L-Histidine <=> Urocanate + Ammonia (R01168, EC 4.3.1.3). Catalysed by histidine ammonia-lyase: hutH (LZC94_18880).
2. Urocanate => 4-Imidazolone-5-propanoate. 4-Imidazolone-5-propanoate <=> Urocanate + H2O (R02914, EC 4.2.1.49). Catalysed by urocanate hydratase: hutU (LZC94_27510).
3. 4-Imidazolone-5-propanoate => N-Formimino-L-glutamate. 4-Imidazolone-5-propanoate + H2O <=> N-Formimino-L-glutamate (R02288, EC 3.5.2.7). Catalysed by imidazolonepropionase: hutI (LZC94_17765).
4. N-Formimino-L-glutamate => N-Formyl-L-glutamate. Reaction R02286.
5. N-Formyl-L-glutamate => L-Glutamate. Reaction R00525.

Further reactions
* L-Histidine => Hercynine. L-Histidine + 3 S-Adenosyl-L-methionine + H+ <=> Hercynine + 3 S-Adenosyl-L-homocysteine (R01169, EC 2.1.1.44). Catalysed by L-histidine Nalpha-methyltransferase: egtD (LZC94_35020).
* Imidazole-4-acetaldehyde => Imidazole-4-acetate. Imidazole-4-acetaldehyde + NAD+ + H2O <=> Imidazole-4-acetate + NADH + H+ (R04065, EC 1.2.1.3). Catalysed by aldehyde dehydrogenase (NAD+): LZC94_26545.

This pathway is Histidine metabolism - Pendulispora albinea.
KEGG pathway palj00340
Class: Metabolism > Amino acid metabolism
